S-adenosylmethioninamine biosynthesis in Solimonas aquatica

Class: Amine and polyamine biosynthesis. Proteins placed by automatic annotation (unreviewed entries).

Sub-pathway: S-adenosylmethioninamine from S-adenosyl-L-methionine
Step 1 of 1: adenosylmethionine decarboxylase (EC 4.1.1.50). Genes: speD (SAMN04488038_103175, A0A1H9CV35)
  S-adenosyl-L-methionine + H(+) = S-adenosyl 3-(methylsulfanyl)propylamine + CO2 [RHEA:15981]
